Methylglyoxal Metabolism in Bacillus solimangrovi GH2 4
Subsystem of EMBL GEMs Bacillus solimangrovi GH2 4, a genome-scale metabolic model of Bacillus solimangrovi GH2 4. It holds 4 reactions and 7 genes.
The model file names no subsystems; reactions are grouped by the subsystem or pathway that their identifiers have in BiGG, VMH, KEGG or MetaCyc, so a group may be only a fragment of its pathway.

- Dihydroxyacetone phosphate -> Methylglyoxal + Phosphate in the cytosol. Methylglyoxal synthase (EC 4.2.3.3), encoded by WP_069716016.1 or WP_069716596.1 (can also be spontaneous).
- H+ + Methylglyoxal + NADPH -> Acetol + NADP+ in the cytosol. Aldose reductase (methylglyoxal) (EC 1.1.1.-), encoded by WP_069716579.1 or WP_069717215.1.
- Reduced glutathione + Methylglyoxal -> (R)-S-Lactoylglutathione in the cytosol. Lactoylglutathione lyase (EC 4.4.1.5), encoded by WP_069717625.1.
- H2O + (R)-S-Lactoylglutathione -> Reduced glutathione + H+ + D-Lactate in the cytosol. Hydroxyacylglutathione hydrolase (EC 3.1.2.6), encoded by WP_069717099.1 or WP_069717407.1.

Genes: WP_069716579.1, WP_069717215.1, WP_069717099.1, WP_069717407.1, WP_069717625.1, WP_069716016.1, WP_069716596.1